Aminoacyl-tRNA biosynthesis in Paramecium tetraurelia strain d4-2
Subsystem of Path2Models BMID000000140938, a genome-scale metabolic model of Paramecium tetraurelia strain d4-2. It holds 23 reactions and 48 genes.
The model assigns no subsystems; reactions are grouped by the KEGG pathway of their KEGG reaction, so a group may be only a fragment of its pathway. Arrows are two-way because the pipeline did not curate directions.

reaction | equation | compartment | EC | gene rule | PMID
MNXR60697_i: selenophosphate:O-phospho-L-seryl-tRNA(Sec) selenium transferase | selenophosphate + H2O + O-Phosphoseryl-tRNA(Sec) ⇌ 2 phosphate + L-selenocysteinyl-tRNA(Sec) | intracellular | 2.9.1.2 | GSPATT00003110001 | -
MNXR55425_i: 10-Formyltetrahydrofolate:L-methionyl-tRNA N-formyltransferase | (6S)-5,6,7,8-tetrahydrofolate + N-formylmethionyl-tRNA(fMet) ⇌ 10-formyltetrahydrofolate(2-) + Met-tRNA(Met) | intracellular | 2.1.2.9 | GSPATT00034719001 | -
MNXR48613_i: L-Methionine:tRNAMet ligase (AMP-forming) | H(+) + diphosphate(3-) + AMP + Met-tRNA(Met) ⇌ ATP + L-methionine zwitterion + tRNA(Met) | intracellular | 6.1.1.10 | GSPATT00008809001 or GSPATT00029389001 | -
MNXR48752_i: L-glutamate:tRNA(Glu) ligase (AMP-forming) | ATP + L-glutamate + tRNA(Glu) ⇌ diphosphate(3-) + AMP + L-glutamyl-tRNA(Glu) | intracellular | 6.1.1.17, 6.1.1.24 | GSPATT00004780001 | -
MNXR48610_i: L-Isoleucine:tRNA(Ile) ligase (AMP-forming) | H(+) + diphosphate(3-) + AMP + L-isoleucyl-tRNA(Ile) ⇌ L-isoleucine zwitterion + ATP + tRNA(Ile) | intracellular | 6.1.1.5 | GSPATT00012890001 or GSPATT00032933001 | -
MNXR48605_i: L-Asparagine:tRNA(Asn) ligase (AMP-forming) | H(+) + diphosphate(3-) + AMP + Asn-tRNA(Asn) ⇌ L-asparagine zwitterion + ATP + tRNA(Asn) | intracellular | 6.1.1.22 | GSPATT00013875001 or GSPATT00022142001 | -
MNXR48609_i: L-Histidine:tRNA(His) ligase (AMP-forming) | H(+) + diphosphate(3-) + AMP + L-histidyl-tRNA(His) ⇌ L-histidine zwitterion + ATP + tRNA(His) | intracellular | 6.1.1.21 | GSPATT00025697001 | -
MNXR48614_i: L-Phenylalanine:tRNA(Ala) ligase (AMP-forming) | H(+) + diphosphate(3-) + AMP + L-phenylalanyl-tRNA(Phe) ⇌ ATP + tRNA(Phe) + L-phenylalanine | intracellular | 6.1.1.20 | GSPATT00000067001 or GSPATT00000605001 or GSPATT00003427001 or GSPATT00008824001 or GSPATT00028705001 or GSPATT00032426001 or PTMB.413c | -
MNXR48603_i: L-Arginine:tRNA(Arg) ligase (AMP-forming) | 2 H(+) + diphosphate(3-) + AMP + Arg-tRNA(Arg) ⇌ ATP + L-argininium(1+) + tRNA(Arg) | intracellular | 6.1.1.19 | GSPATT00029912001 or GSPATT00030164001 | -
MNXR35885_i: L-Glutamine:tRNA(Gln) ligase (AMP-forming) | H(+) + diphosphate(3-) + AMP + Gln-tRNA(Gln) ⇌ ATP + L-glutamine zwitterion + tRNA(Gln) | intracellular | 6.1.1.18 | GSPATT00032125001 or GSPATT00035088001 | -
MNXR55176_i: L-Cysteine:tRNA(Cys) ligase (AMP-forming) | H(+) + ATP + L-cysteine zwitterion + tRNA(Cys) ⇌ diphosphate(3-) + AMP + L-cysteinyl-tRNA(Cys) | intracellular | 6.1.1.16 | GSPATT00024876001 or GSPATT00036898001 | -
MNXR48608_i: glycine:tRNA(Gly) ligase (AMP-forming) | H(+) + diphosphate(3-) + AMP + glycyl-tRNA(Gly) ⇌ glycine + ATP + tRNA(Gly) | intracellular | 6.1.1.14 | GSPATT00008436001 or GSPATT00012981001 | -
MNXR55086_i: L-Aspartate:tRNA(Asp) ligase (AMP-forming) | ATP + L-aspartate(1-) + tRNA(Asp) ⇌ diphosphate(3-) + AMP + L-aspartyl-tRNA(Asn) | intracellular | 6.1.1.12, 6.1.1.23 | GSPATT00014863001 or GSPATT00038118001 | -
MNXR48615_i: L-Serine:tRNA(Ser) ligase (AMP-forming) | H(+) + diphosphate(3-) + AMP + L-seryl-tRNA(Ser) ⇌ ATP + L-serine + tRNA(Ser) | intracellular | 6.1.1.11 | GSPATT00006302001 or GSPATT00009630001 | -
MNXR60695_i: L-serine:tRNASec ligase (AMP-forming) | H(+) + ATP + L-serine + tRNA(Sec) ⇌ diphosphate(3-) + AMP + L-seryl-tRNA(Sec) | intracellular | 6.1.1.11 | GSPATT00006302001 or GSPATT00009630001 | -
MNXR50045_i: L-Valine:tRNAVal ligase (AMP-forming) | H(+) + diphosphate(3-) + AMP + L-valyl-tRNA(Val) ⇌ L-valine zwitterion + ATP + tRNA(Val) | intracellular | 6.1.1.9 | GSPATT00034469001 | -
MNXR39686_i: L-Alanine:tRNA(Ala) ligase (AMP-forming) | H(+) + diphosphate(3-) + AMP + Ala-tRNA(Ala) ⇌ ATP + L-alanine zwitterion + tRNA(Ala) | intracellular | 6.1.1.7 | GSPATT00016104001 or GSPATT00032882001 or GSPATT00034354001 | -
MNXR55679_i: L-Lysine:tRNALys ligase (AMP-forming) | H(+) + ATP + L-lysinium(1+) + MNXM95609 ⇌ diphosphate(3-) + AMP + L-lysyl-tRNA(Lys) | intracellular | 6.1.1.6 | GSPATT00013037001 | -
MNXR48611_i: L-Leucine:tRNA(Leu) ligase (AMP-forming) | H(+) + diphosphate(3-) + AMP + Leu-tRNA(Leu) ⇌ L-leucine zwitterion + ATP + tRNA(Leu) | intracellular | 6.1.1.4 | GSPATT00004878001 | -
MNXR48616_i: L-Threonine:tRNA(Thr) ligase (AMP-forming) | H(+) + diphosphate(3-) + AMP + L-threonyl-tRNA(Thr) ⇌ L-threonine zwitterion + ATP + tRNA(Thr) | intracellular | 6.1.1.3 | GSPATT00010392001 or GSPATT00010703001 or GSPATT00017423001 or GSPATT00017429001 or GSPATT00019517001 | -
MNXR48617_i: L-Tryptophan -tRNA(Trp) ligase (AMP-forming) | H(+) + diphosphate(3-) + AMP + L-tryptophyl-tRNA(Trp) ⇌ ATP + tRNA(Trp) + L-tryptophan zwitterion | intracellular | 6.1.1.2 | GSPATT00001942001 | -
MNXR39679_i: L-Tyrosine:tRNA(Tyr) ligase (AMP-forming) | H(+) + diphosphate(3-) + AMP + L-tyrosyl-tRNA(Tyr) ⇌ ATP + L-tyrosine zwitterion + tRNA(Tyr) | intracellular | 6.1.1.1 | GSPATT00013469001 or GSPATT00027522001 | -
MNXR39691_i: L-proline:tRNA(Pro) ligase (AMP-forming) | H(+) + diphosphate(3-) + AMP + L-prolyl-tRNA(Pro) ⇌ L-proline + ATP + tRNA(Pro) | intracellular | 6.1.1.15 | GSPATT00000079001 or GSPATT00000999001 or GSPATT00003434001 or GSPATT00008815001 or PTMB.404c | -